Malonyl-CoA biosynthesis in Myroides phaeus

Class: Lipid metabolism. Proteins placed by automatic annotation (unreviewed entries).

Sub-pathway: malonyl-CoA from acetyl-CoA
Step 1 of 1: biotin carboxylase (EC 6.3.4.14). Genes: SAMN05421818_10975 (A0A1G8E613)
  N(6)-biotinyl-L-lysyl-[protein] + hydrogencarbonate + ATP = N(6)-carboxybiotinyl-L-lysyl-[protein] + ADP + phosphate + H(+) [RHEA:13501]
Step 1 of 1: acetyl-CoA carboxytransferase (EC 2.1.3.15). Genes: accA (SAMN05421818_10829, A0A1G8DRR2), accD (SAMN05421818_11318, A0A1G8EXP2)
  N(6)-carboxybiotinyl-L-lysyl-[protein] + acetyl-CoA = N(6)-biotinyl-L-lysyl-[protein] + malonyl-CoA [RHEA:54728]

Not placed at a step:
Other members. Genes: SAMN05421818_12433 (A0A1G8GAH9)
